MapMan bin: Lipid metabolism > sphingolipid biosynthesis > glycosylinositol phosphorylceramide (GIPC) biosynthesis > inositol phosphorylceramide synthase (IPCS)
Species: Acer truncatum
Database: MapMan bin assignment (PLAZA 5.0)
Identifier: 5.4.14.1
Parent bin: Lipid metabolism > sphingolipid biosynthesis > glycosylinositol phosphorylceramide (GIPC) biosynthesis

Genes assigned to this bin (2):
- Atru.chr3.4047
- Atru.chr8.2113
